Urea cycle in Serratia marcescens UCI88
Subsystem of AGORA2 Serratia marcescens UCI88, a genome-scale metabolic model of Serratia marcescens UCI88, version 2.01. It holds 7 reactions and 7 genes.

1. N-acetylglutamate synthase, EC 2.3.1.1
   Acetyl-CoA + L-glutamate -> N-acetyl-L-glutamate(2-) + CoA + H+  (cytosol)
   Genes: Serratia_marcescens_UCI88__.RAST.CDS.3981
   MetaNetX MNXR30582

2. Acetylornithine deacetylase, reversible, EC 3.5.1.14, 3.5.1.16
   N(2)-acetyl-L-ornithine + H2O <-> Acetate + Ornithine  (cytosol)
   Genes: Serratia_marcescens_UCI88__.RAST.CDS.4834
   MetaNetX MNXR30607

3. ornithine carbamoyltransferase, EC 2.1.3.3
   Carbamoyl phosphate + Ornithine <-> L-citrulline + H+ + phosphate  (cytosol)
   Genes: Serratia_marcescens_UCI88__.RAST.CDS.448
   MetaNetX MNXR51003

4. Ornithine Decarboxylase, EC 4.1.1.17
   H+ + Ornithine -> CO2 + Putrescine  (cytosol)
   Genes: Serratia_marcescens_UCI88__.RAST.CDS.414 or Serratia_marcescens_UCI88__.RAST.CDS.4227
   Rhea 22967; KEGG R00670; MetaNetX MNXR102209

5. Spermidine Synthase, EC 2.5.1.16
   S-Adenosylmethioninamine + Putrescine -> 5-Methylthioadenosine + H+ + Spermidine  (cytosol)
   Genes: Serratia_marcescens_UCI88__.RAST.CDS.4191
   KEGG R01920; MetaNetX MNXR95860

6. N-acetyl-g-glutamyl-phosphate reductase, EC 1.2.1.38
   2-acetamido-5-oxopentanoate + NADP+ + phosphate <-> N-acetyl-L-gamma-glutamyl phosphate(3-) + H+ + NADPH  (cytosol)
   Genes: Serratia_marcescens_UCI88__.RAST.CDS.4833
   MetaNetX MNXR571

7. L-Glutamate 5-Semialdehyde Dehydratase (Spontaneous)
   L-Glutamate 5-semialdehyde -> 1-Pyrroline-5-carboxylate + H2O + H+  (cytosol)
   Rhea 28237; KEGG R03314; MetaNetX MNXR99897